Organism: Caloramator quimbayensis. Proteins placed by automatic annotation (unreviewed entries).

Member: phosphatidylglycerol--prolipoprotein diacylglyceryl transferase (EC 2.5.1.145). Genes: lgt (SAMN05443428_101247, A0A1T4WHD8)
  L-cysteinyl-[prolipoprotein] + a 1,2-diacyl-sn-glycero-3-phospho-(1'-sn-glycerol) = an S-1,2-diacyl-sn-glyceryl-L-cysteinyl-[prolipoprotein] + sn-glycerol 1-phosphate + H(+) [RHEA:56712]

Pathway: lipoprotein biosynthesis (diacylglyceryl transfer) (protein modification) in Caloramator quimbayensis.
